Organism: Petunia axillaris
Source: MapMan bin assignment (PLAZA 5.0)

Genes assigned to this bin (3):
- Peaxi162Scf00616g00312
- Peaxi162Scf00616g00313
- Peaxi162Scf00616g00319

MapMan bin: Lipid metabolism > fatty acid biosynthesis > mitochondrial fatty acid synthase (mtFAS) system > enoyl-ACP reductase (mtER)
Identifier: 5.1.5.7
Parent bin: Lipid metabolism > fatty acid biosynthesis > mitochondrial fatty acid synthase (mtFAS) system
